# Moraxella bovis SAM57942

Carbohydrate-active enzymes of this genome, by CAZy family (locus or protein name [GenBank protein]).
Taxonomy ID: 476
Lineage: cellular organisms; Bacteria; Pseudomonadati; Pseudomonadota; Gammaproteobacteria; Moraxellales; Moraxellaceae; Moraxella
Glycoside Hydrolases (GH) in 8 proteins; GlycosylTransferases (GT) in 18 proteins; Carbohydrate Esterases (CE) in 1 proteins; Carbohydrate-Binding Modules (CBM) in 8 proteins

GH3
  LP119_07525 (NagZ) [UZA26492.1]
GH23
  LP119_07730 [UZA26524.1]
  LP119_11040 [UZA27099.1]
  LP119_08040 [UZA26577.1]
GH23+CBM50+CBM50+CBM50+CBM50+CBM50+CBM50
  LP119_09135 [UZA26771.1]
GH103
  LP119_00735 [UZA27549.1]
  LP119_04975 [UZA28310.1]
GT2
  LP119_12270 [UZA27318.1]
GT2+GT2
  LP119_12280 [UZA27320.1]
  LP119_06860 [UZA26375.1]
GT4
  LP119_06870 [UZA26377.1]
  LP119_06140 [UZA28531.1]
  LP119_06890 (fragment) [UZA26381.1]
GT19
  LP119_02950 [UZA27951.1]
GT25
  LP119_06865 (fragment) [UZA26376.1]
  LP119_06875 [UZA26378.1]
GT28
  LP119_09905 (MurG) [UZA26903.1]
GT30
  LP119_09410 [UZA26816.1]
GT32
  LP119_06880 [UZA26379.1]
GT51
  LP119_04585 (MtgA) [UZA28666.1]
  LP119_03065 [UZA27969.1]
  LP119_08025 (MrcB) [UZA26574.1]
GT107+GT107
  LP119_12100 [UZA27285.1]
GT119
  LP119_02165 [UZA27809.1]
  LP119_05955 (RodA) [UZA28495.1]
CE11
  LP119_10945 (LpxC) [UZA28717.1]
CBM50
  LP119_10200 [UZA26959.1]
  LP119_01780 (VgrG) [UZA27738.1]
  LP119_11695 (LysM) [UZA27211.1]
  LP119_00085 [UZA27431.1]
  LP119_06810 [UZA26368.1]
CBM50+CBM50
  LP119_02055 [UZA27790.1]
CBM50+CBM50+GH19
  LP119_02025 [UZA27785.1]